CTP biosynthesis via salvage pathway in Chlamydomonas reinhardtii

Class: Pyrimidine metabolism. Proteins placed by automatic annotation (unreviewed entries).

Sub-pathway: CTP from cytidine
Step 1 of 3: uridine/cytidine kinase (EC 2.7.1.48). Genes: CHLRE_16g681850v5 (A0A2K3CV13), CHLRE_13g573800v5 (A0A2K3CZU9)
  uridine + ATP = UMP + ADP + H(+) [RHEA:16825]
  cytidine + ATP = CMP + ADP + H(+) [RHEA:24674]
